Pathway: DNA replication - Stutzerimonas kunmingensis
KEGG pathway pkg03030
Organism: Stutzerimonas kunmingensis (Prokaryotes > Bacteria > other Gammaproteobacteria > Stutzerimonas)
Derived from the reference map by orthology, which does not show that the pathway is active here.
Class: Genetic Information Processing > Replication and repair

A complex network of interacting proteins and enzymes is required for DNA replication. Generally, DNA replication follows a multistep enzymatic pathway. At the DNA replication fork, a DNA helicase (DnaB or MCM complex) precedes the DNA synthetic machinery and unwinds the duplex parental DNA in cooperation with the SSB or RPA. On the leading strand, replication occurs continuously in a 5 to 3 direction, whereas on the lagging strand, DNA replication occurs discontinuously by synthesis and joining of short Okazaki fragments. In prokaryotes, the leading strand replication apparatus consists of a DNA polymerase (pol III core), a sliding clamp (beta), and a clamp loader (gamma delta complex). The DNA primase (DnaG) is needed to form RNA primers. Normally, during replication of the lagging-strand DNA template, an RNA primer is removed either by an RNase H or by the 5 to 3 exonuclease activity of DNA pol I, and the DNA ligase joins the Okazaki fragments. In eukaryotes, three DNA polymerases (alpha, delta, and epsilon) have been identified. DNA primase forms a permanent complex with DNA polymerase alpha. PCNA and RFC function as a clamp and a clamp loader. FEN 1 and RNase H1 remove the RNA from the Okazaki fragments and DNA ligase I joins the DNA.

## Genes
- LW136_01780: 3'-5' exonuclease [K02342; EC 2.7.7.7]
- dnaQ (LW136_12595): DNA polymerase III subunit epsilon [K02342; EC 2.7.7.7]
- dnaE (LW136_08675): DNA polymerase III subunit alpha [K02337; EC 2.7.7.7]
- dnaX (LW136_10290): DNA polymerase III subunit gamma/tau [K02343; EC 2.7.7.7]
- LW136_14705: DNA polymerase III subunit delta' [K02341; EC 2.7.7.7]
- holA (LW136_02535): DNA polymerase III subunit delta [K02340; EC 2.7.7.7]
- LW136_05905: DNA polymerase III subunit chi [K02339; EC 2.7.7.7]
- dnaN (LW136_00010): DNA polymerase III subunit beta [K02338; EC 2.7.7.7]
- dnaB (LW136_03045): replicative DNA helicase [K02314; EC 5.6.2.3]
- dnaG (LW136_19165): DNA primase [K02316; EC 2.7.7.101]
- LW136_18625: single-stranded DNA-binding protein [K03111]
- rnhA (LW136_12600): ribonuclease HI [K03469; EC 3.1.26.4]
- rnhB (LW136_08670): ribonuclease HII [K03470; EC 3.1.26.4]
- polA (LW136_21770): DNA polymerase I [K02335; EC 2.7.7.7]
- ligB (LW136_01625): NAD-dependent DNA ligase LigB [K01972; EC 6.5.1.2]
- ligA (LW136_10485): NAD-dependent DNA ligase LigA [K01972; EC 6.5.1.2]
